Organism: Martelella alba. Proteins placed by automatic annotation (unreviewed entries).

Sub-pathway: UDP-alpha-D-glucuronate from UDP-alpha-D-glucose
Step 1 of 1: UDP-glucose 6-dehydrogenase (EC 1.1.1.22). Genes: FJU08_21055 (A0A506U0K8)
  UDP-alpha-D-glucose + 2 NAD(+) + H2O = UDP-alpha-D-glucuronate + 2 NADH + 3 H(+) [RHEA:23596]

Pathway: UDP-alpha-D-glucuronate biosynthesis (nucleotide-sugar biosynthesis) in Martelella alba.
